# Glyoxylate and dicarboxylate metabolism - Methanosarcina siciliae C2J
KEGG pathway msj00630
Organism: Methanosarcina siciliae C2J (Prokaryotes > Archaea > Methanobacteriota > Methanosarcina)
The steps and any description are KEGG's general ones. This genome's genes are matched to them by orthology.
Class: Metabolism > Carbohydrate metabolism

Glyoxylate cycle (module M00012, partly present):
1) Acetyl-CoA + Oxaloacetate <=> Citrate. Citrate + CoA <=> Acetyl-CoA + H2O + Oxaloacetate (R00351, EC 2.3.3.1). Catalysed by citrate synthase: MSSAC_0233.
2) Citrate <=> cis-Aconitate. Citrate <=> cis-Aconitate + H2O (R01325, EC 4.2.1.3). Catalysed by aconitate hydratase: MSSAC_0234.
3) cis-Aconitate <=> Isocitrate. Isocitrate <=> cis-Aconitate + H2O (R01900, EC 4.2.1.3). Catalysed by aconitate hydratase: MSSAC_0234.
4) Isocitrate => Glyoxylate. Reaction R00479. No gene is listed for this step.
5) Acetyl-CoA + Glyoxylate => (S)-Malate. Reaction R00472 or R00473 then R10612. No gene is listed for this step.
6) (S)-Malate <=> Oxaloacetate. (S)-Malate + NAD+ <=> Oxaloacetate + NADH + H+ (R00342, EC 1.1.1.37). Catalysed by malate dehydrogenase: MSSAC_0757.

Further reactions:
* Acetyl-CoA => Acetoacetyl-CoA. 2 Acetyl-CoA <=> CoA + Acetoacetyl-CoA (R00238, EC 2.3.1.9). Catalysed by acetyl-CoA C-acetyltransferase: MSSAC_3777.
* D-Ribulose 1,5-bisphosphate => 2-Phosphoglycolate + 3-Phospho-D-glycerate. D-Ribulose 1,5-bisphosphate + Oxygen <=> 3-Phospho-D-glycerate + 2-Phosphoglycolate (R03140, EC 4.1.1.39). Catalysed by ribulose-bisphosphate carboxylase large chain: MSSAC_4246.
* 2-Phosphoglycolate => Glycolate. 2-Phosphoglycolate + H2O <=> Glycolate + Orthophosphate (R01334, EC 3.1.3.18). Catalysed by phosphoglycolate phosphatase: MSSAC_1319; phosphoglycolate phosphatase: MSSAC_3132.
* Glycolate + Oxygen <=> Glyoxylate + Hydrogen peroxide (R00475, EC 1.1.3.15). Catalysed by glycolate dehydrogenase FAD-linked subunit: MSSAC_0032.
* Glycine => L-Serine. 5,10-Methylenetetrahydrofolate + Glycine + H2O <=> Tetrahydrofolate + L-Serine (R00945, EC 2.1.2.1). Catalysed by glycine hydroxymethyltransferase: MSSAC_3219.
* Glycolate => Glyoxylate. Glycolate + Acceptor <=> Glyoxylate + Reduced acceptor (R00476, EC 1.1.99.14). Catalysed by glycolate dehydrogenase FAD-linked subunit: MSSAC_0032.
* L-Glutamate => L-Glutamine. ATP + L-Glutamate + Ammonia <=> ADP + Orthophosphate + L-Glutamine (R00253, EC 6.3.1.2). Catalysed by glutamine synthetase: MSSAC_1588, MSSAC_3868.
* Acetate => Acetyl-CoA. ATP + Acetate + CoA <=> AMP + Diphosphate + Acetyl-CoA (R00235, EC 6.2.1.1). Catalysed by acetyl-CoA synthetase: MSSAC_2724.
* N-Formylderivatives => Formate. L-Formylkynurenine + H2O <=> Formate + L-Kynurenine (R01959, EC 3.5.1.9). Catalysed by arylformamidase: MSSAC_3554.
* meso-Tartaric acid <=> 2-Hydroxy-3-oxosuccinate. meso-Tartaric acid + NAD+ <=> 2-Hydroxy-3-oxosuccinate + NADH + H+ (R02545, EC 1.1.1.93). Catalysed by tartrate dehydrogenase/decarboxylase / D-malate dehydrogenase: MSSAC_0175.
* (R,R)-Tartaric acid <=> 2-Hydroxy-3-oxosuccinate. (R,R)-Tartaric acid + NAD+ <=> 2-Hydroxy-3-oxosuccinate + NADH + H+ (R06180, EC 1.1.1.93). Catalysed by tartrate dehydrogenase/decarboxylase / D-malate dehydrogenase: MSSAC_0175.

Modules complete in this genome:
* Pentose bisphosphate pathway (nucleoside degradation), archaea, nucleoside/NMP => 3-PGA/glycerone phosphate (M00968)
